Pathway: Polyketide sugar unit biosynthesis - Thalassospira sp. GO-4
KEGG pathway thgo00523
Organism: Thalassospira sp. GO-4 (Prokaryotes > Bacteria > Alphaproteobacteria > Thalassospira)
Derived from the reference map by orthology, which does not show that the pathway is active here.
Class: Metabolism > Metabolism of terpenoids and polyketides

dTDP-L-Rha biosynthesis, Glc-1P => dTDP-L-Rha (module M00793, complete in this genome)
Step 1: D-Glucose 1-phosphate => dTDP-glucose. dTTP + D-Glucose 1-phosphate <=> Diphosphate + dTDP-glucose (R02328, EC 2.7.7.24). Catalysed by glucose-1-phosphate thymidylyltransferase: rfbA (M9H61_06910).
Step 2: dTDP-glucose => dTDP-4-oxo-6-deoxy-D-glucose. dTDP-glucose <=> dTDP-4-oxo-6-deoxy-D-glucose + H2O (R06513, EC 4.2.1.46). Catalysed by dTDP-glucose 4,6-dehydratase: rfbB (M9H61_06920).
Step 3: dTDP-4-oxo-6-deoxy-D-glucose <=> dTDP-4-dehydro-beta-L-rhamnose (R06514, EC 5.1.3.13). Catalysed by dTDP-4-dehydrorhamnose 3,5-epimerase: rfbC (M9H61_01235), rfbC (M9H61_06905), rfbC (M9H61_13090).
Step 4: dTDP-4-dehydro-beta-L-rhamnose => dTDP-L-rhamnose. dTDP-L-rhamnose + NADP+ <=> dTDP-4-dehydro-beta-L-rhamnose + NADPH + H+ (R02777, EC 1.1.1.133). Catalysed by dTDP-4-dehydrorhamnose reductase: rfbD (M9H61_06915).

Modules complete in this genome
  dTDP-L-Rha biosynthesis, Glc-1P => dTDP-L-Rha (M00793)
